Pentose phosphate pathway in Encephalitozoon intestinalis ATCC 50506

Class: Carbohydrate degradation. Proteins placed by automatic annotation (unreviewed entries).

Sub-pathway: D-ribose 5-phosphate from D-ribulose 5-phosphate (non-oxidative stage)
Step 1 of 1: ribose-5-phosphate isomerase (EC 5.3.1.6). Genes: Eint_100110 (E0S9F5)
  aldehydo-D-ribose 5-phosphate = D-ribulose 5-phosphate [RHEA:14657]

Sub-pathway: D-ribulose 5-phosphate from D-glucose 6-phosphate (oxidative stage)
Step 3 of 3: phosphogluconate dehydrogenase (NADP(+)-dependent, decarboxylating) (EC 1.1.1.44). Genes: Eint_050880 (E0S7A8)
  6-phospho-D-gluconate + NADP(+) = D-ribulose 5-phosphate + CO2 + NADPH [RHEA:10116]

Not placed at a step:
Other members. Genes: Eint_060970 (E0S7M5), Eint_081800 (E0S8A6)
